Organism: Danio rerio

Receptors in cell-cell communication lists:
tshr: listed by ConnectomeDB2025; inferred from the human pair; PMID 16210345

Ligand: gphb5